Organism: Solanum tuberosum
Source: MapMan bin assignment (PLAZA 5.0)

Genes assigned to this bin (3):
- LOC102580857 (uncharacterized LOC102580857)
- LOC102605253 (uncharacterized LOC102605253)
- LOC102591103 (uncharacterized LOC102591103)

MapMan bin: Photosynthesis > calvin cycle > ribulose-1,5-bisphosphat carboxylase/oxygenase (RuBisCo) activity > RuBisCo assembly > assembly factor (RbcX)
Identifier: 1.2.1.2.4
Parent bin: Photosynthesis > calvin cycle > ribulose-1,5-bisphosphat carboxylase/oxygenase (RuBisCo) activity > RuBisCo assembly
